Target: Cdk5r2
Organism: Mus musculus (translated from human by orthology)
Identifier: O35926
Protein name: Cyclin-dependent kinase 5 activator 2

Regulation collected from pathway and interaction resources:
1. Cdk5 (Cyclin-dependent kinase 5) acts on Cdk5r2 [HPRD, PhosphoPoint, RLIMS-P, Wang; PMID 10683146, 28077789]
2. Camk2a (Calcium/calmodulin-dependent protein kinase type II subunit alpha) acts on Cdk5r2 [HPRD, PhosphoPoint; PMID 12223541]
3. Ar (Androgen receptor) regulates transcription of Cdk5r2 [HTRIdb; PMID 20610535]
4. Sp1 induces transcription of Cdk5r2 [ExTRI, NTNU.Curated; PMID 19437621]
5. Sp3 (Transcription factor Sp3) induces transcription of Cdk5r2 [ExTRI, NTNU.Curated; PMID 19437621]
6. Phosphorylation at Ser8 by Cdk5 [PhosphoSite, RLIMS-P; PMID 28077789]
7. Phosphorylation at Thr84 by Cdk5 [PhosphoSite]
8. Phosphorylation at Ser173 by Cdk5 [PhosphoSite, RLIMS-P; PMID 28077789]
9. Binding partners, no direction known: Actn1 [HPRD, Lit-BM-17, SPIKE; PMID 12223541, 16713569]